L-alanine degradation via dehydrogenase pathway in Brachybacterium alimentarium

Class: Amino-acid degradation. Proteins placed by automatic annotation (unreviewed entries).

Sub-pathway: NH(3) and pyruvate from L-alanine
Step 1 of 1: alanine dehydrogenase (EC 1.4.1.1). Genes: ald (CIK66_16775, A0A2A3YFA3)
  L-alanine + NAD(+) + H2O = pyruvate + NH4(+) + NADH + H(+) [RHEA:18405]
